Organism: Drepanopeziza brunnea f. sp. 'multigermtubi' MB_m1. Proteins placed by automatic annotation (unreviewed entries).

Sub-pathway: (R)-lactate from methylglyoxal
Step 1 of 2: lactoylglutathione lyase (EC 4.4.1.5). Genes: MBM_08108 (K1WNH4)
  (R)-S-lactoylglutathione = methylglyoxal + glutathione [RHEA:19069]
Step 2 of 2: hydroxyacylglutathione hydrolase (EC 3.1.2.6). Genes: MBM_02806 (K1Y353)
  an S-(2-hydroxyacyl)glutathione + H2O = a 2-hydroxy carboxylate + glutathione + H(+) [RHEA:21864]

Pathway: methylglyoxal degradation (secondary metabolite metabolism) in Drepanopeziza brunnea f. sp. 'multigermtubi' MB_m1.
